# Cell wall organisation > cellulose > cellulose-hemicellulose network assembly

Organism: Physcomitrium patens
Source: MapMan bin assignment (PLAZA 5.0)

Cell wall organisation > cellulose > cellulose-hemicellulose network assembly > regulatory protein (CTL) (3):
LOC112290307, LOC112278173, LOC112290489

Cell wall organisation > cellulose > cellulose-hemicellulose network assembly > regulatory protein (COB) (11):
LOC112273622 LOC112277175 LOC112278282 LOC112283006 LOC112283861 LOC112289445 LOC112291550 LOC112292254 LOC112292577 LOC112293341 LOC112294816

Cell wall organisation > cellulose > cellulose-hemicellulose network assembly > regulatory protein (KOBITO) (2):
LOC112281187 LOC112290802

Identifier: 21.1.2
Parent bin: Cell wall organisation > cellulose
Child terms with annotated genes: Cell wall organisation > cellulose > cellulose-hemicellulose network assembly > regulatory protein (CTL) (3); Cell wall organisation > cellulose > cellulose-hemicellulose network assembly > regulatory protein (COB) (11); Cell wall organisation > cellulose > cellulose-hemicellulose network assembly > regulatory protein (KOBITO) (2)
